One subsystem of EMBL GEMs Desulfurobacterium atlanticum DSM 15668, a genome-scale metabolic model of Desulfurobacterium atlanticum DSM 15668: 3 reactions and 1 gene.
The model file names no subsystems; reactions are grouped by the subsystem or pathway that their identifiers have in BiGG, VMH, KEGG or MetaCyc, so a group may be only a fragment of its pathway.

1. Benzyl alcohol dehydrogenase, EC 1.1.1.90
   NAD+ + Benzyl alcohol ⇌ H+ + NADH + Benzaldehyde  (cytosol)

2. Benzaldehyde dehydrogenase, EC 1.2.1.29
   H2O + NAD+ + Benzaldehyde → 2 H+ + NADH + Benzoate  (cytosol)
   Genes: WP_089323673.1

3. VNDH 2, EC 1.2.1.64
   H2O + NAD+ + 4-Hydroxybenzaldehyde → 4-Hydroxybenzoate + 2 H+ + NADH  (cytosol)
   Genes: WP_089323673.1

Subsystem: Aromatic Compound degradation